MapMan bin: Carbohydrate metabolism > starch metabolism > degradation > dephosphorylation
Species: Phyllostachys edulis
Database: MapMan bin assignment (PLAZA 5.0)
Identifier: 3.2.3.2
Parent bin: Carbohydrate metabolism > starch metabolism > degradation
Child terms with annotated genes: Carbohydrate metabolism > starch metabolism > degradation > dephosphorylation > phosphoglucan phosphatase (SEX4) (2); Carbohydrate metabolism > starch metabolism > degradation > dephosphorylation > phosphoglucan phosphatase (LSF2) (2); Carbohydrate metabolism > starch metabolism > degradation > dephosphorylation > alpha-amylase-binding scaffold protein (LSF1) (1)

Carbohydrate metabolism > starch metabolism > degradation > dephosphorylation > phosphoglucan phosphatase (SEX4) (2):
PH02Gene31710, PH02Gene41288

Carbohydrate metabolism > starch metabolism > degradation > dephosphorylation > phosphoglucan phosphatase (LSF2) (2):
- PH02Gene03409
- PH02Gene35864

Carbohydrate metabolism > starch metabolism > degradation > dephosphorylation > alpha-amylase-binding scaffold protein (LSF1) (1):
- PH02Gene30365
